Organism: Chryseobacterium potabilaquae. Proteins placed by automatic annotation (unreviewed entries).

Sub-pathway: adenosylcobalamin from cob(II)yrinate a,c-diamide
Step 2 of 7: corrinoid adenosyltransferase (EC 2.5.1.17). Genes: yvqK (CHRY9293_03338, A0A6N4XC98)
  2 cob(II)alamin + reduced [electron-transfer flavoprotein] + 2 ATP = 2 adenosylcob(III)alamin + 2 triphosphate + oxidized [electron-transfer flavoprotein] + 3 H(+) [RHEA:28671]
  2 cob(II)yrinate a,c diamide + reduced [electron-transfer flavoprotein] + 2 ATP = 2 adenosylcob(III)yrinate a,c-diamide + 2 triphosphate + oxidized [electron-transfer flavoprotein] + 3 H(+) [RHEA:11528]

Pathway: adenosylcobalamin biosynthesis (cofactor biosynthesis) in Chryseobacterium potabilaquae.
